Organism: Trichoderma citrinoviride. Proteins placed by automatic annotation (unreviewed entries).

Sub-pathway: L-histidine from 5-phospho-alpha-D-ribose 1-diphosphate
Step 1 of 9: ATP phosphoribosyltransferase (EC 2.4.2.17). Genes: BBK36DRAFT_1189582 (A0A2T4BLF5)
  1-(5-phospho-beta-D-ribosyl)-ATP + diphosphate = 5-phospho-alpha-D-ribose 1-diphosphate + ATP [RHEA:18473]
Step 3 of 9: phosphoribosyl-AMP cyclohydrolase (EC 3.5.4.19); phosphoribosyl-ATP diphosphatase (EC 3.6.1.31); histidinol dehydrogenase (EC 1.1.1.23). Genes: BBK36DRAFT_1166752 (A0A2T4BHT8)
  1-(5-phospho-beta-D-ribosyl)-5'-AMP + H2O = 1-(5-phospho-beta-D-ribosyl)-5-[(5-phospho-beta-D-ribosylamino)methylideneamino]imidazole-4-carboxamide [RHEA:20049]
  1-(5-phospho-beta-D-ribosyl)-ATP + H2O = 1-(5-phospho-beta-D-ribosyl)-5'-AMP + diphosphate + H(+) [RHEA:22828]
  L-histidinol + 2 NAD(+) + H2O = L-histidine + 2 NADH + 3 H(+) [RHEA:20641]
Step 4 of 9: 1-(5-phosphoribosyl)-5-[(5-phosphoribosylamino)methylideneamino]imidazole-4-carboxamide isomerase (EC 5.3.1.16). Genes: BBK36DRAFT_1124068 (A0A2T4B4W2)
  1-(5-phospho-beta-D-ribosyl)-5-[(5-phospho-beta-D-ribosylamino)methylideneamino]imidazole-4-carboxamide = 5-[(5-phospho-1-deoxy-D-ribulos-1-ylimino)methylamino]-1-(5-phospho-beta-D-ribosyl)imidazole-4-carboxamide [RHEA:15469]
Step 5 of 9: imidazole glycerol-phosphate synthase (EC 4.3.2.10); glutaminase (EC 3.5.1.2). Genes: BBK36DRAFT_1164293 (A0A2T4BH69)
  5-[(5-phospho-1-deoxy-D-ribulos-1-ylimino)methylamino]-1-(5-phospho-beta-D-ribosyl)imidazole-4-carboxamide + L-glutamine = D-erythro-1-(imidazol-4-yl)glycerol 3-phosphate + 5-amino-1-(5-phospho-beta-D-ribosyl)imidazole-4-carboxamide + L-glutamate + H(+) [RHEA:24793]
  L-glutamine + H2O = L-glutamate + NH4(+) [RHEA:15889]
Step 6 of 9: imidazoleglycerol-phosphate dehydratase (EC 4.2.1.19). Genes: BBK36DRAFT_1186797 (A0A2T4BJ35)
  D-erythro-1-(imidazol-4-yl)glycerol 3-phosphate = 3-(imidazol-4-yl)-2-oxopropyl phosphate + H2O [RHEA:11040]
Step 8 of 9: histidinol-phosphatase (EC 3.1.3.15). Genes: BBK36DRAFT_1177056 (A0A2T4B5R4)
  L-histidinol phosphate + H2O = L-histidinol + phosphate [RHEA:14465]

Pathway: L-histidine biosynthesis (amino-acid biosynthesis) in Trichoderma citrinoviride.
